L-arginine biosynthesis in Bradyrhizobium lablabi

Class: Amino-acid biosynthesis. Proteins placed by automatic annotation (unreviewed entries).

Sub-pathway: N(2)-acetyl-L-ornithine from L-glutamate
Step 1 of 4: amino-acid N-acetyltransferase (EC 2.3.1.1); glutamate N-acetyltransferase (EC 2.3.1.35). Genes: argJ (CQ14_27220, A0A0R3MK14), argJ (SAMN05444159_3546, A0A1M6TDA5)
  L-glutamate + acetyl-CoA = N-acetyl-L-glutamate + CoA + H(+) [RHEA:24292]
  N(2)-acetyl-L-ornithine + L-glutamate = N-acetyl-L-glutamate + L-ornithine [RHEA:15349]
Step 2 of 4: acetylglutamate kinase (EC 2.7.2.8). Genes: argB (CQ14_26735, A0A0R3N169), argB (SAMN05444159_3238, A0A1M6SDD5)
  N-acetyl-L-glutamate + ATP = N-acetyl-L-glutamyl 5-phosphate + ADP [RHEA:14629]
Step 3 of 4: N-acetyl-gamma-glutamyl-phosphate reductase (EC 1.2.1.38). Genes: argC (CQ14_28490, A0A0R3M5H8), argC (CQ14_28495, A0A0R3M5R6), argC (SAMN05444159_0210, A0A1M6I394)
  N-acetyl-L-glutamate 5-semialdehyde + phosphate + NADP(+) = N-acetyl-L-glutamyl 5-phosphate + NADPH + H(+) [RHEA:21588]
Step 4 of 4: acetylornithine transaminase (EC 2.6.1.11). Genes: argD (CQ14_11870, A0A0R3MR94), argD (CQ14_33465, A0A0R3MU83), argD (SAMN05444159_4596, A0A1M6WKY2), argD (SAMN05444159_7538, A0A1M7FMJ9)
  N(2)-acetyl-L-ornithine + 2-oxoglutarate = N-acetyl-L-glutamate 5-semialdehyde + L-glutamate [RHEA:18049]

Sub-pathway: carbamoyl phosphate from bicarbonate
Step 1 of 1: carbamoyl-phosphate synthase (glutamine-hydrolyzing) (EC 6.3.5.5). Genes: carA (CQ14_05685, A0A0R3MZ08), carA (SAMN05444159_2612, A0A1M6QB01)
  hydrogencarbonate + L-glutamine + 2 ATP + H2O = carbamoyl phosphate + L-glutamate + 2 ADP + phosphate + 2 H(+) [RHEA:18633]
  L-glutamine + H2O = L-glutamate + NH4(+) [RHEA:15889]
Step 1 of 1: carbamoyl-phosphate synthase (glutamine-hydrolyzing) (EC 6.3.5.5); carbamoyl-phosphate synthase (ammonia) (EC 6.3.4.16). Genes: carB (CQ14_05615, A0A0R3MXP5), carB (SAMN05444159_2618, A0A1M6QBL9)
  hydrogencarbonate + L-glutamine + 2 ATP + H2O = carbamoyl phosphate + L-glutamate + 2 ADP + phosphate + 2 H(+) [RHEA:18633]
  hydrogencarbonate + NH4(+) + 2 ATP = carbamoyl phosphate + 2 ADP + phosphate + 2 H(+) [RHEA:18029]

Sub-pathway: L-arginine from L-ornithine and carbamoyl phosphate
Step 2 of 3: argininosuccinate synthase (EC 6.3.4.5). Genes: argG (CQ14_13370, A0A0R3MAY8), argG (SAMN05444159_3954, A0A1M6ULA9)
  L-citrulline + L-aspartate + ATP = 2-(N(omega)-L-arginino)succinate + AMP + diphosphate + H(+) [RHEA:10932]
Step 3 of 3: argininosuccinate lyase (EC 4.3.2.1). Genes: argH (CQ14_15175, A0A0R3MW60), argH (SAMN05444159_4946, A0A1M6XQR6)
  2-(N(omega)-L-arginino)succinate = fumarate + L-arginine [RHEA:24020]
